A KEGG organism pathway
Organism: Verrucosispora sp. NA02020 (Prokaryotes > Bacteria > Actinomycetota > Micromonospora)
Projected from a reference pathway through KEGG orthologs, so not all of it need apply to this organism.

## Genes
- HUT12_14035: CoA transferase [K01796; EC 5.1.99.4]
- HUT12_20235: CoA transferase [K01796; EC 5.1.99.4]
- HUT12_11190: acyl-CoA dehydrogenase family protein [K00232; EC 1.3.3.6]
- HUT12_05460: acyl--CoA ligase [K01897; EC 6.2.1.3]
- HUT12_05485: AMP-binding protein [K01897; EC 6.2.1.3]
- HUT12_18630: long-chain fatty acid--CoA ligase [K01897; EC 6.2.1.3]
- HUT12_19015: AMP-binding protein [K01897; EC 6.2.1.3]
- HUT12_24125: long-chain fatty acid--CoA ligase [K01897; EC 6.2.1.3]
- HUT12_24630: long-chain fatty acid--CoA ligase [K01897; EC 6.2.1.3]
- HUT12_28905: AMP-binding protein [K01897; EC 6.2.1.3]
- nudC (HUT12_27475): NAD(+) diphosphatase [K03426; EC 3.6.1.22]
- HUT12_03430: FAD-binding oxidoreductase [K00273; EC 1.4.3.3]
- HUT12_13800: FAD-binding oxidoreductase [K00273; EC 1.4.3.3]
- HUT12_27740: NADP-dependent isocitrate dehydrogenase [K00031; EC 1.1.1.42]
- HUT12_00175: hydroxymethylglutaryl-CoA lyase [K01640; EC 4.1.3.4]
- HUT12_12530: hydroxymethylglutaryl-CoA lyase [K01640; EC 4.1.3.4]
- HUT12_16330: catalase [K03781; EC 1.11.1.6]

The pathway described above: Peroxisome - Verrucosispora sp. NA02020
KEGG pathway ver04146
Class: Cellular Processes > Transport and catabolism

Peroxisomes are essential organelles that play a key role in redox signalling and lipid homeostasis. They contribute to many crucial metabolic processes such as fatty acid oxidation, biosynthesis of ether lipids and free radical detoxification. The biogenesis of peroxisomes starts with the early peroxins PEX3, PEX16 and PEX19 and proceeds via several steps. The import of membrane proteins into peroxisomes needs PEX19 for recognition, targeting and insertion via docking at PEX3. Matrix proteins in the cytosol are recognized by peroxisomal targeting signals (PTS) and transported to the docking complex at the peroxisomal membrane. Peroxisomes' deficiencies lead to severe and often fatal inherited peroxisomal disorders (PD). PDs are usually classified in two groups. The first group is disorders of peroxisome biogenesis which include Zellweger syndrome, and the second group is single peroxisomal enzyme deficiencies.
